Organism: Glossina pallidipes. Proteins placed by automatic annotation (unreviewed entries).

Sub-pathway: malonyl-CoA from acetyl-CoA
Step 1 of 1: biotin carboxylase (EC 6.3.4.14). Genes: GPAI000803 (A0A1A9Z1D6)
  N(6)-biotinyl-L-lysyl-[protein] + hydrogencarbonate + ATP = N(6)-carboxybiotinyl-L-lysyl-[protein] + ADP + phosphate + H(+) [RHEA:13501]
Step 1 of 1: biotin carboxylase (EC 6.3.4.14); acetyl-CoA carboxylase (EC 6.4.1.2). Genes: GPAI030733 (A0A1B0A0K2)
  N(6)-biotinyl-L-lysyl-[protein] + hydrogencarbonate + ATP = N(6)-carboxybiotinyl-L-lysyl-[protein] + ADP + phosphate + H(+) [RHEA:13501]
  hydrogencarbonate + acetyl-CoA + ATP = malonyl-CoA + ADP + phosphate + H(+) [RHEA:11308]
Step 1 of 1: acetyl-CoA carboxytransferase (EC 2.1.3.15). Genes: GPAI000725 (A0A1A9Z173)
  N(6)-carboxybiotinyl-L-lysyl-[protein] + acetyl-CoA = N(6)-biotinyl-L-lysyl-[protein] + malonyl-CoA [RHEA:54728]

Pathway: malonyl-CoA biosynthesis (lipid metabolism) in Glossina pallidipes.
